MapMan bin: protein > targeting > secretory pathway > golgi
Species: Eucalyptus grandis
Database: MapMan bin assignment (MapMan 3, Phytozome 201)
Identifier: 29.3.4.2
Parent bin: protein > targeting > secretory pathway

Genes assigned to this bin (8):
LOC104441302, XM_030630040.1, LOC104440894, LOC104422834, LOC104452694, LOC104436380, LOC104432958, LOC104427615
